Pyrimidine catabolism in Paraburkholderia sacchari LMG 19450
Subsystem of EMBL GEMs Paraburkholderia sacchari LMG 19450, a genome-scale metabolic model of Paraburkholderia sacchari LMG 19450. It holds 3 reactions and 2 genes.
The model file names no subsystems; reactions are grouped by the subsystem or pathway that their identifiers have in BiGG, VMH, KEGG or MetaCyc, so a group may be only a fragment of its pathway.

1. Dihydropyrimidinase (5,6-dihydrouracil) (DHPM1), EC 3.5.2.2
   5,6-dihydrouracil + H2O => H+ + N-Carbamoyl-beta-alanine  (cytosol)

2. B-ureidopropionase (UPPN), EC 3.5.1.6
   2 H+ + H2O + N-Carbamoyl-beta-alanine => Beta-Alanine + CO2 + Ammonium  (cytosol)
   Genes: WP_035528027.1

3. Dihydrouracil dehydrogenase (NADP) (DURAD), EC 1.3.1.2
   5,6-dihydrouracil + Nicotinamide adenine dinucleotide phosphate <=> H+ + Nicotinamide adenine dinucleotide phosphate - reduced + Uracil  (cytosol)
   Genes: WP_035528029.1

Genes: WP_035528029.1, WP_035528027.1